L-phenylalanine biosynthesis in Limimaricola cinnabarinus LL-001

Class: Amino-acid biosynthesis. Proteins placed by automatic annotation (unreviewed entries).

Sub-pathway: phenylpyruvate from prephenate
Step 1 of 1: prephenate dehydratase (EC 4.2.1.51). Genes: MBELCI_1949 (U2Z4B8)
  prephenate + H(+) = 3-phenylpyruvate + CO2 + H2O [RHEA:21648]
